Protein glycosylation in Kryptolebias marmoratus

Class: Protein modification. Proteins placed by automatic annotation (unreviewed entries).

Member: alpha-1,3-mannosyl-glycoprotein 2-beta-N-acetylglucosaminyltransferase (EC 2.4.1.101). Genes: ENSKMAG00000001412.1 (A0A3Q2ZDK7), ENSKMAG00000009186.1 (A0A3Q3A795)
  N(4)-(alpha-D-Man-(1->3)-[alpha-D-Man-(1->3)-[alpha-D-Man-(1->6)]-alpha-D-Man-(1->6)]-beta-D-Man-(1->4)-beta-D-GlcNAc-(1->4)-beta-D-GlcNAc)-L-asparaginyl-[protein] (N-glucan mannose isomer 5A1,2) + UDP-N-acetyl-alpha-D-glucosamine = N(4)-{beta-D-GlcNAc-(1->2)-alpha-D-Man-(1->3)-[alpha-D-Man-(1->3)-[alpha-D-Man-(1->6)]-alpha-D-Man-(1->6)]-beta-D-Man-(1->4)-beta-D-GlcNAc-(1->4)-beta-D-GlcNAc}-L-asparaginyl-[protein] + UDP + H(+) [RHEA:11456]
Member: glycoprotein 6-alpha-L-fucosyltransferase (EC 2.4.1.68). Genes: ENSKMAG00000019344.1 (A0A3Q3B8W6)
  N(4)-{beta-D-GlcNAc-(1->2)-alpha-D-Man-(1->3)-[beta-D-GlcNAc-(1->2)-alpha-D-Man-(1->6)]-beta-D-Man-(1->4)-beta-D-GlcNAc-(1->4)-beta-D-GlcNAc}-L-asparaginyl-[protein] + GDP-beta-L-fucose = an N(4)-{beta-D-GlcNAc-(1->2)-alpha-D-Man-(1->3)-[beta-D-GlcNAc-(1->2)-alpha-D-Man-(1->6)]-beta-D-Man-(1->4)-beta-D-GlcNAc-(1->4)-[alpha-L-Fuc-(1->6)]-beta-D-GlcNAc}-L-asparaginyl-[protein] + GDP + H(+) [RHEA:12985]
Member: UDP-N-acetylglucosamine--dolichyl-phosphate N-acetylglucosaminephosphotransferase (EC 2.7.8.15). Genes: ENSKMAG00000008863.1 (A0A3Q3AK88)
  a di-trans,poly-cis-dolichyl phosphate + UDP-N-acetyl-alpha-D-glucosamine = an N-acetyl-alpha-D-glucosaminyl-diphospho-di-trans,poly-cis-dolichol + UMP [RHEA:13289]
Member: dolichyldiphosphatase (EC 3.6.1.43). Genes: ENSKMAG00000010112.1 (A0A3Q3ABT5)
  a di-trans,poly-cis-dolichyl diphosphate + H2O = a di-trans,poly-cis-dolichyl phosphate + phosphate + H(+) [RHEA:14385]
Member: xylosylprotein 4-beta-galactosyltransferase (EC 2.4.1.133). Genes: ENSKMAG00000012872.1 (A0A3Q3ALR2)
  3-O-(beta-D-xylosyl)-L-seryl-[protein] + UDP-alpha-D-galactose = 3-O-(beta-D-galactosyl-(1->4)-beta-D-xylosyl)-L-seryl-[protein] + UDP + H(+) [RHEA:15297]
Member: N-acetylgalactosaminide beta-1,3-galactosyltransferase (EC 2.4.1.122). Genes: ENSKMAG00000004643.1 (A0A3Q2ZSK5), ENSKMAG00000019111.1 (A0A3Q3GR53)
  an N-acetyl-alpha-D-galactosaminyl derivative + UDP-alpha-D-galactose = a beta-D-galactosyl-(1->3)-N-acetyl-alpha-D-galactosaminyl derivative + UDP + H(+) [RHEA:15621]
Member: alpha-1,6-mannosyl-glycoprotein 6-beta-N-acetylglucosaminyltransferase (EC 2.4.1.155). Genes: ENSKMAG00000000918.1 (A0A3Q2ZC46), ENSKMAG00000013779.1 (A0A3Q3AQ61), ENSKMAG00000013211.1 (A0A3Q3B1E3), ENSKMAG00000018125.1 (A0A3Q3B5V7), ENSKMAG00000008665.1 (A0A3Q3FE47)
  N(4)-{beta-D-GlcNAc-(1->2)-[beta-D-GlcNAc-(1->4)]-alpha-D-Man-(1->3)-[beta-D-GlcNAc-(1->2)-alpha-D-Man-(1->6)]-beta-D-Man-(1->4)-beta-D-GlcNAc-(1->4)-beta-D-GlcNAc}-L-asparaginyl-[protein] + UDP-N-acetyl-alpha-D-glucosamine = N(4)-{beta-D-GlcNAc-(1->2)-[beta-D-GlcNAc-(1->4)]-alpha-D-Man-(1->3)-[beta-D-GlcNAc-(1->2)-[beta-D-GlcNAc-(1->6)]-alpha-D-Man-(1->6)]-beta-D-Man-(1->4)-beta-D-GlcNAc-(1->4)-beta-D-GlcNAc}-L-asparaginyl-[protein] + UDP + H(+) [RHEA:16921]
Member: dolichyl-phosphate-mannose--protein mannosyltransferase (EC 2.4.1.109). Genes: ENSKMAG00000001785.1 (A0A3Q2ZFR1)
  a di-trans,poly-cis-dolichyl beta-D-mannosyl phosphate + L-seryl-[protein] = 3-O-(alpha-D-mannosyl)-L-seryl-[protein] + a di-trans,poly-cis-dolichyl phosphate + H(+) [RHEA:17377]
  a di-trans,poly-cis-dolichyl beta-D-mannosyl phosphate + L-threonyl-[protein] = 3-O-(alpha-D-mannosyl)-L-threonyl-[protein] + a di-trans,poly-cis-dolichyl phosphate + H(+) [RHEA:53396]
Member: N-acetyllactosamine synthase (EC 2.4.1.90). Genes: ENSKMAG00000002711.1 (A0A3Q2ZL24), ENSKMAG00000003816.1 (A0A3Q2ZN11), ENSKMAG00000005805.1 (A0A3Q2ZWN6), ENSKMAG00000007741.1 (A0A3Q3A3M9), ENSKMAG00000018015.1 (A0A3Q3B4A3), ENSKMAG00000017856.1 (A0A3Q3B4S9), ENSKMAG00000018291.1 (A0A3Q3GMA4)
  N-acetyl-D-glucosamine + UDP-alpha-D-galactose = beta-D-galactosyl-(1->4)-N-acetyl-D-glucosamine + UDP + H(+) [RHEA:17745]
Member: N-acetyllactosamine synthase (EC 2.4.1.90); neolactotriaosylceramide beta-1,4-galactosyltransferase (EC 2.4.1.275); beta-N-acetylglucosaminylglycopeptide beta-1,4-galactosyltransferase (EC 2.4.1.38). Genes: ENSKMAG00000019780.1 (A0A3Q3BBY1)
  N-acetyl-D-glucosamine + UDP-alpha-D-galactose = beta-D-galactosyl-(1->4)-N-acetyl-D-glucosamine + UDP + H(+) [RHEA:17745]
  a beta-D-GlcNAc-(1->3)-beta-D-Gal-(1->4)-beta-D-Glc-(1<->1)-Cer(d18:1(4E)) + UDP-alpha-D-galactose = a neolactoside nLc4Cer(d18:1(4E)) + UDP + H(+) [RHEA:31499]
  an N-acetyl-beta-D-glucosaminyl derivative + UDP-alpha-D-galactose = a beta-D-galactosyl-(1->4)-N-acetyl-beta-D-glucosaminyl derivative + UDP + H(+) [RHEA:22932]
  a neolactoside IV(3)-beta-GlcNAc-nLc4Cer + UDP-alpha-D-galactose = a neolactoside nLc6Cer + UDP + H(+) [RHEA:62548]
  a beta-D-glucosylceramide + UDP-alpha-D-galactose = a beta-D-galactosyl-(1->4)-beta-D-glucosyl-(1<->1)-ceramide + UDP + H(+) [RHEA:62552]
Member: N-acetyllactosamine synthase (EC 2.4.1.90); neolactotriaosylceramide beta-1,4-galactosyltransferase (EC 2.4.1.275); beta-N-acetylglucosaminylglycopeptide beta-1,4-galactosyltransferase (EC 2.4.1.38). Genes: ENSKMAG00000019780.1 (A0A3Q3BB69)
  N-acetyl-D-glucosamine + UDP-alpha-D-galactose = beta-D-galactosyl-(1->4)-N-acetyl-D-glucosamine + UDP + H(+) [RHEA:17745]
  a beta-D-GlcNAc-(1->3)-beta-D-Gal-(1->4)-beta-D-Glc-(1<->1)-Cer(d18:1(4E)) + UDP-alpha-D-galactose = a neolactoside nLc4Cer(d18:1(4E)) + UDP + H(+) [RHEA:31499]
  an N-acetyl-beta-D-glucosaminyl derivative + UDP-alpha-D-galactose = a beta-D-galactosyl-(1->4)-N-acetyl-beta-D-glucosaminyl derivative + UDP + H(+) [RHEA:22932]
  a beta-D-glucosylceramide + UDP-alpha-D-galactose = a beta-D-galactosyl-(1->4)-beta-D-glucosyl-(1<->1)-ceramide + UDP + H(+) [RHEA:62552]
  a neolactoside IV(3)-beta-GlcNAc-nLc4Cer + UDP-alpha-D-galactose = a neolactoside nLc6Cer + UDP + H(+) [RHEA:62548]
Member: N-acetylglucosaminyl-proteoglycan 4-beta-glucuronosyltransferase (EC 2.4.1.225); glucuronosyl-N-acetylglucosaminyl-proteoglycan 4-alpha-N-acetylglucosaminyltransferase (EC 2.4.1.224). Genes: ENSKMAG00000002027.1 (A0A3Q2ZWJ9), ENSKMAG00000016239.1 (A0A3Q3AZ80), ENSKMAG00000019021.1 (A0A3Q3BKW9), ENSKMAG00000020945.1 (A0A3Q3BPV6)
  3-O-{alpha-D-GlcNAc-[(1->4)-beta-D-GlcA-(1->4)-alpha-D-GlcNAc](n)-(1->4)-beta-D-GlcA-(1->3)-beta-D-Gal-(1->3)-beta-D-Gal-(1->4)-beta-D-Xyl}-L-seryl-[protein] + UDP-alpha-D-glucuronate = 3-O-{[(1->4)-beta-D-GlcA-(1->4)-alpha-D-GlcNAc](n+1)-(1->4)-beta-D-GlcA-(1->3)-beta-D-Gal-(1->3)-beta-D-Gal-(1->4)-beta-D-Xyl}-L-seryl-[protein] + UDP + H(+) [RHEA:20908]
  3-O-{[(1->4)-beta-D-GlcA-(1->4)-alpha-D-GlcNAc](n)-(1->4)-beta-D-GlcA-(1->3)-beta-D-Gal-(1->3)-beta-D-Gal-(1->4)-beta-D-Xyl}-L-seryl-[protein] + UDP-N-acetyl-alpha-D-glucosamine = 3-O-{alpha-D-GlcNAc-[(1->4)-beta-D-GlcA-(1->4)-alpha-D-GlcNAc](n)-(1->4)-beta-D-GlcA-(1->3)-beta-D-Gal-(1->3)-beta-D-Gal-(1->4)-beta-D-Xyl}-L-seryl-[protein] + UDP + H(+) [RHEA:16213]
Member: dolichyl-phosphate beta-D-mannosyltransferase (EC 2.4.1.83). Genes: ENSKMAG00000017799.1 (A0A3Q3GK98)
  a di-trans,poly-cis-dolichyl phosphate + GDP-alpha-D-mannose = a di-trans,poly-cis-dolichyl beta-D-mannosyl phosphate + GDP [RHEA:21184]
Member: dolichyl-diphosphooligosaccharide--protein glycotransferase (EC 2.4.99.18). Genes: ENSKMAG00000010848.1 (A0A3Q3ADZ4), ENSKMAG00000017475.1 (A0A3Q3B3L2), ENSKMAG00000012673.1 (A0A3Q3FXJ8)
  a di-trans,poly-cis-dolichyl diphosphooligosaccharide + L-asparaginyl-[protein] = N(4)-(oligosaccharide-(1->4)-N-acetyl-beta-D-glucosaminyl-(1->4)-N-acetyl-beta-D-glucosaminyl)-L-asparaginyl-[protein] + a di-trans,poly-cis-dolichyl diphosphate + H(+) [RHEA:22980]
Member: galactosylgalactosylxylosylprotein 3-beta-glucuronosyltransferase (EC 2.4.1.135). Genes: ENSKMAG00000002590.1 (A0A3Q2ZKM6), ENSKMAG00000007000.1 (A0A3Q2ZZH6), ENSKMAG00000011011.1 (A0A3Q3ADL1), ENSKMAG00000017941.1 (A0A3Q3BHE3)
  3-O-(beta-D-galactosyl-(1->3)-beta-D-galactosyl-(1->4)-beta-D-xylosyl)-L-seryl-[protein] + UDP-alpha-D-glucuronate = 3-O-(beta-D-GlcA-(1->3)-beta-D-Gal-(1->3)-beta-D-Gal-(1->4)-beta-D-Xyl)-L-seryl-[protein] + UDP + H(+) [RHEA:24168]
Member: GDP-Man:Man1GlcNAc2-PP-dolichol alpha-1,3-mannosyltransferase (EC 2.4.1.132); GDP-Man:Man2GlcNAc2-PP-dolichol alpha-1,6-mannosyltransferase (EC 2.4.1.257). Genes: ENSKMAG00000005180.1 (A0A3Q3EZ63)
  a beta-D-Man-(1->4)-beta-D-GlcNAc-(1->4)-alpha-D-GlcNAc-diphospho-di-trans,poly-cis-dolichol + GDP-alpha-D-mannose = an alpha-D-Man-(1->3)-beta-D-Man-(1->4)-beta-D-GlcNAc-(1->4)-alpha-D-GlcNAc-diphospho-di-trans,poly-cis-dolichol + GDP + H(+) [RHEA:29515]
  an alpha-D-Man-(1->3)-beta-D-Man-(1->4)-beta-D-GlcNAc-(1->4)-alpha-D-GlcNAc-diphospho-di-trans,poly-cis-dolichol + GDP-alpha-D-mannose = an alpha-D-Man-(1->3)-[alpha-D-Man-(1->6)]-beta-D-Man-(1->4)-beta-D-GlcNAc-(1->4)-alpha-D-GlcNAc-diphospho-di-trans,poly-cis-dolichol + GDP + H(+) [RHEA:29519]
  a beta-D-Man-(1->4)-beta-D-GlcNAc-(1->4)-alpha-D-GlcNAc-diphospho-di-trans,poly-cis-dolichol + GDP-alpha-D-mannose = an alpha-D-Man-(1->6)-beta-D-Man-(1->4)-beta-D-GlcNAc-(1->4)-alpha-D-GlcNAc-diphospho-di-trans,poly-cis-dolichol + GDP + H(+) [RHEA:79023]
  an alpha-D-Man-(1->6)-beta-D-Man-(1->4)-beta-D-GlcNAc-(1->4)-alpha-D-GlcNAc-diphospho-di-trans,poly-cis-dolichol + GDP-alpha-D-mannose = an alpha-D-Man-(1->3)-[alpha-D-Man-(1->6)]-beta-D-Man-(1->4)-beta-D-GlcNAc-(1->4)-alpha-D-GlcNAc-diphospho-di-trans,poly-cis-dolichol + GDP + H(+) [RHEA:79027]
Member: GDP-Man:Man1GlcNAc2-PP-dolichol alpha-1,3-mannosyltransferase (EC 2.4.1.132); GDP-Man:Man2GlcNAc2-PP-dolichol alpha-1,6-mannosyltransferase (EC 2.4.1.257). Genes: ENSKMAG00000005180.1 (A0A3Q2ZUM2)
  a beta-D-Man-(1->4)-beta-D-GlcNAc-(1->4)-alpha-D-GlcNAc-diphospho-di-trans,poly-cis-dolichol + GDP-alpha-D-mannose = an alpha-D-Man-(1->3)-beta-D-Man-(1->4)-beta-D-GlcNAc-(1->4)-alpha-D-GlcNAc-diphospho-di-trans,poly-cis-dolichol + GDP + H(+) [RHEA:29515]
  an alpha-D-Man-(1->3)-beta-D-Man-(1->4)-beta-D-GlcNAc-(1->4)-alpha-D-GlcNAc-diphospho-di-trans,poly-cis-dolichol + GDP-alpha-D-mannose = an alpha-D-Man-(1->3)-[alpha-D-Man-(1->6)]-beta-D-Man-(1->4)-beta-D-GlcNAc-(1->4)-alpha-D-GlcNAc-diphospho-di-trans,poly-cis-dolichol + GDP + H(+) [RHEA:29519]
  an alpha-D-Man-(1->6)-beta-D-Man-(1->4)-beta-D-GlcNAc-(1->4)-alpha-D-GlcNAc-diphospho-di-trans,poly-cis-dolichol + GDP-alpha-D-mannose = an alpha-D-Man-(1->3)-[alpha-D-Man-(1->6)]-beta-D-Man-(1->4)-beta-D-GlcNAc-(1->4)-alpha-D-GlcNAc-diphospho-di-trans,poly-cis-dolichol + GDP + H(+) [RHEA:79027]
  a beta-D-Man-(1->4)-beta-D-GlcNAc-(1->4)-alpha-D-GlcNAc-diphospho-di-trans,poly-cis-dolichol + GDP-alpha-D-mannose = an alpha-D-Man-(1->6)-beta-D-Man-(1->4)-beta-D-GlcNAc-(1->4)-alpha-D-GlcNAc-diphospho-di-trans,poly-cis-dolichol + GDP + H(+) [RHEA:79023]
Member: GDP-Man:Man3GlcNAc2-PP-dolichol alpha-1,2-mannosyltransferase (EC 2.4.1.131). Genes: ENSKMAG00000005287.1 (A0A3Q2ZT72), ALG11 (A0A3Q3BLR0)
  an alpha-D-Man-(1->3)-[alpha-D-Man-(1->6)]-beta-D-Man-(1->4)-beta-D-GlcNAc-(1->4)-alpha-D-GlcNAc-diphospho-di-trans,poly-cis-dolichol + 2 GDP-alpha-D-mannose = an alpha-D-Man-(1->2)-alpha-D-Man-(1->2)-alpha-D-Man-(1->3)-[alpha-D-Man-(1->6)]-beta-D-Man-(1->4)-beta-D-GlcNAc-(1->4)-alpha-D-GlcNAc-diphospho-di-trans,poly-cis-dolichol + 2 GDP + 2 H(+) [RHEA:29523]
Member: dolichyl-P-Man:Man5GlcNAc2-PP-dolichol alpha-1,3-mannosyltransferase (EC 2.4.1.258). Genes: ENSKMAG00000004944.1 (A0A3Q2ZTN3)
  an alpha-D-Man-(1->2)-alpha-D-Man-(1->2)-alpha-D-Man-(1->3)-[alpha-D-Man-(1->6)]-beta-D-Man-(1->4)-beta-D-GlcNAc-(1->4)-alpha-D-GlcNAc-diphospho-di-trans,poly-cis-dolichol + a di-trans,poly-cis-dolichyl beta-D-mannosyl phosphate = an alpha-D-Man-(1->2)-alpha-D-Man-(1->2)-alpha-D-Man-(1->3)-[alpha-D-Man-(1->3)-alpha-D-Man-(1->6)]-beta-D-Man-(1->4)-beta-D-GlcNAc-(1->4)-alpha-D-GlcNAc-diphospho-di-trans,poly-cis-dolichol + a di-trans,poly-cis-dolichyl phosphate + H(+) [RHEA:29527]
Member: dolichyl-P-Man:Man7GlcNAc2-PP-dolichol alpha-1,6-mannosyltransferase (EC 2.4.1.260). Genes: ENSKMAG00000001036.1 (A0A3Q3EH05)
  an alpha-D-Man-(1->2)-alpha-D-Man-(1->2)-alpha-D-Man-(1->3)-[alpha-D-Man-(1->2)-alpha-D-Man-(1->3)-alpha-D-Man-(1->6)]-beta-D-Man-(1->4)-beta-D-GlcNAc-(1->4)-alpha-D-GlcNAc-diphospho-di-trans,poly-cis-dolichol + a di-trans,poly-cis-dolichyl beta-D-mannosyl phosphate = an alpha-D-Man-(1->2)-alpha-D-Man-(1->2)-alpha-D-Man-(1->3)-[alpha-D-Man-(1->2)-alpha-D-Man-(1->3)-[alpha-D-Man-(1->6)]-alpha-D-Man-(1->6)]-beta-D-Man-(1->4)-beta-D-GlcNAc-(1->4)-alpha-D-GlcNAc-diphospho-di-trans,poly-cis-dolichol + a di-trans,poly-cis-dolichyl phosphate + H(+) [RHEA:29535]
Member: dolichyl-P-Glc:Man9GlcNAc2-PP-dolichol alpha-1,3-glucosyltransferase (EC 2.4.1.267). Genes: ENSKMAG00000011332.1 (A0A3Q3AFV5)
  an alpha-D-Man-(1->2)-alpha-D-Man-(1->2)-alpha-D-Man-(1->3)-[alpha-D-Man-(1->2)-alpha-D-Man-(1->3)-[alpha-D-Man-(1->2)-alpha-D-Man-(1->6)]-alpha-D-Man-(1->6)]-beta-D-Man-(1->4)-beta-D-GlcNAc-(1->4)-alpha-D-GlcNAc-diphospho-di-trans,poly-cis-dolichol + a di-trans,poly-cis-dolichyl beta-D-glucosyl phosphate = an alpha-D-Glc-(1->3)-alpha-D-Man-(1->2)-alpha-D-Man-(1->2)-alpha-D-Man-(1->3)-[alpha-D-Man-(1->2)-alpha-D-Man-(1->3)-[alpha-D-Man-(1->2)-alpha-D-Man-(1->6)]-alpha-D-Man-(1->6)]-beta-D-Man-(1->4)-beta-D-GlcNAc-(1->4)-alpha-D-GlcNAc-diphospho-di-trans,poly-cis-dolichol + a di-trans,poly-cis-dolichyl phosphate + H(+) [RHEA:30635]
Member: glucosylceramide beta-1,4-galactosyltransferase (EC 2.4.1.274). Genes: ENSKMAG00000017920.1 (A0A3Q3B411)
  a beta-D-glucosyl-(1<->1')-N-acylsphing-4-enine + UDP-alpha-D-galactose = a beta-D-Gal-(1->4)-beta-D-Glc-(1<->1)-Cer(d18:1(4E)) + UDP + H(+) [RHEA:31495]
Member: protein O-mannose beta-1,4-N-acetylglucosaminyltransferase (EC 2.4.1.312). Genes: ENSKMAG00000009113.1 (A0A3Q3A886)
  3-O-(alpha-D-mannosyl)-L-threonyl-[protein] + UDP-N-acetyl-alpha-D-glucosamine = 3-O-(N-acetyl-beta-D-glucosaminyl-(1->4)-alpha-D-mannosyl)-L-threonyl-[protein] + UDP + H(+) [RHEA:37663]
Member. Genes: ENSKMAG00000000653.1 (A0A3Q2ZB15)
  3-O-[beta-D-Xyl-(1->4)-Rib-ol-P-Rib-ol-P-3-beta-D-GalNAc-(1->3)-beta-D-GlcNAc-(1->4)-(O-6-P-alpha-D-Man)]-Thr-[protein] + UDP-alpha-D-glucuronate = 3-O-[beta-D-GlcA-(1->3)-beta-D-Xyl-(1->4)-Rib-ol-P-Rib-ol-P-3-beta-D-GalNAc-(1->3)-beta-D-GlcNAc-(1->4)-(O-6-P-alpha-D-Man)]-Thr-[protein] + UDP + H(+) [RHEA:46860]
Member: polypeptide N-acetylgalactosaminyltransferase (EC 2.4.1.41). Genes: ENSKMAG00000003436.1 (A0A3Q2ZLB0), ENSKMAG00000003487.1 (A0A3Q2ZNK5), ENSKMAG00000006044.1 (A0A3Q2ZW39), ENSKMAG00000011983.1 (A0A3Q3AIN5), ENSKMAG00000012343.1 (A0A3Q3AYI9), ENSKMAG00000014671.1 (A0A3Q3B6B1), ENSKMAG00000020099.1 (A0A3Q3BB85), ENSKMAG00000016895.1 (A0A3Q3GGL5)
  L-threonyl-[protein] + UDP-N-acetyl-alpha-D-galactosamine = a 3-O-[N-acetyl-alpha-D-galactosaminyl]-L-threonyl-[protein] + UDP + H(+) [RHEA:52424]
  L-seryl-[protein] + UDP-N-acetyl-alpha-D-galactosamine = a 3-O-[N-acetyl-alpha-D-galactosaminyl]-L-seryl-[protein] + UDP + H(+) [RHEA:23956]
Member: ditrans,polycis-polyprenyl diphosphate synthase [(2E,6E)-farnesyl diphosphate specific] (EC 2.5.1.87). Genes: ENSKMAG00000007587.1 (A0A3Q3A1D9)
  n isopentenyl diphosphate + (2E,6E)-farnesyl diphosphate = a di-trans,poly-cis-polyprenyl diphosphate + n diphosphate [RHEA:53008]
Member: dolichyl-phosphate-mannose--protein mannosyltransferase (EC 2.4.1.109). Genes: ENSKMAG00000005680.1 (A0A3Q2ZUR2)
  a di-trans,poly-cis-dolichyl beta-D-mannosyl phosphate + L-threonyl-[protein] = 3-O-(alpha-D-mannosyl)-L-threonyl-[protein] + a di-trans,poly-cis-dolichyl phosphate + H(+) [RHEA:53396]
  a di-trans,poly-cis-dolichyl beta-D-mannosyl phosphate + L-seryl-[protein] = 3-O-(alpha-D-mannosyl)-L-seryl-[protein] + a di-trans,poly-cis-dolichyl phosphate + H(+) [RHEA:17377]
Member: D-ribitol-5-phosphate cytidylyltransferase (EC 2.7.7.40). Genes: ENSKMAG00000020391.1 (A0A3Q3BC27)
  D-ribose 5-phosphate + CTP + H(+) = CDP-D-ribose + diphosphate [RHEA:53872]
  D-ribitol 5-phosphate + CTP + H(+) = CDP-L-ribitol + diphosphate [RHEA:12456]
  D-ribulose 5-phosphate + CTP + H(+) = CDP-D-ribulose + diphosphate [RHEA:53612]
Member. Genes: ENSKMAG00000010794.1 (A0A3Q3AEE4)
  3-O-(alpha-D-mannosyl)-L-threonyl-[protein] + UDP-N-acetyl-alpha-D-glucosamine = 3-O-(N-acetyl-beta-D-glucosaminyl-(1->2)-alpha-D-mannosyl)-L-threonyl-[protein] + UDP + H(+) [RHEA:54128]
Member. Genes: ENSKMAG00000012137.1 (A0A3Q3AXM0)
  an N-acetyl-alpha-neuraminyl-(2->3)-beta-D-galactosyl-(1->4)-N-acetyl-beta-D-glucosaminyl derivative + GDP-beta-L-fucose = an alpha-Neu5Ac-(2->3)-beta-D-Gal-(1->4)-[alpha-L-Fuc-(1->3)]-beta-D-GlcNAc derivative + GDP + H(+) [RHEA:56076]
Member: 4-galactosyl-N-acetylglucosaminide 3-alpha-L-fucosyltransferase (EC 2.4.1.152). Genes: ENSKMAG00000011748.1 (A0A3Q3FT30)
  an N-acetyl-alpha-neuraminyl-(2->3)-beta-D-galactosyl-(1->4)-N-acetyl-beta-D-glucosaminyl derivative + GDP-beta-L-fucose = an alpha-Neu5Ac-(2->3)-beta-D-Gal-(1->4)-[alpha-L-Fuc-(1->3)]-beta-D-GlcNAc derivative + GDP + H(+) [RHEA:56076]
  a beta-D-galactosyl-(1->4)-N-acetyl-beta-D-glucosaminyl derivative + GDP-beta-L-fucose = a beta-D-galactosyl-(1->4)-[alpha-L-fucosyl-(1->3)]-N-acetyl-beta-D-glucosaminyl derivative + GDP + H(+) [RHEA:14257]
  a neolactoside nLc4Cer + GDP-beta-L-fucose = a neolactoside III(3)-alpha-Fuc-nLc4Cer + GDP + H(+) [RHEA:48376]
  an alpha-Neu5Ac-(2->3)-beta-D-Gal-(1->4)-beta-D-GlcNAc-(1->3)-beta-D-Gal-(1->4)-beta-D-GlcNAc derivative + GDP-beta-L-fucose = an alpha-Neu5Ac-(2->3)-beta-D-Gal-(1->4)-beta-D-GlcNAc-(1->3)-beta-D-Gal-(1->4)-[alpha-L-Fuc-(1->3)]-beta-D-GlcNAc derivative + GDP + H(+) [RHEA:68044]
  alpha-D-galactosyl-(1->3)-beta-D-galactosyl-(1->4)-N-acetyl-beta-D-glucosaminyl-(1->3)-beta-D-galactosyl-(1->4)-beta-D-glucosyl-(1<->1')-ceramide + GDP-beta-L-fucose = a neolactoside IV(3)-alpha-Gal,III(3)-alpha-Fuc-nLc4Cer + GDP + H(+) [RHEA:48380]
  beta-D-Gal-(1->4)-beta-D-GlcNAc-(1->3)-beta-D-Gal-(1->4)-D-Glc + GDP-beta-L-fucose = beta-D-Gal-(1->4)-[alpha-L-Fuc-(1->3)]-beta-D-GlcNAc-(1->3)-beta-D-Gal-(1->4)-D-Glc + GDP + H(+) [RHEA:77187]
  alpha-N-glycoloylneuraminosyl-(2->3)-beta-D-galactosyl-(1->4)-N-acetyl-beta-D-glucosaminyl-(1->3)-beta-D-galactosyl-(1->4)-N-acetyl-beta-D-glucosaminyl-(1->3)-beta-D-galactosyl-(1->4)-beta-D-glucosyl-(1<->1')-ceramide + GDP-beta-L-fucose = alpha-N-glycoloylneuraminosyl-(2->3)-beta-D-galactosyl-(1->4)-N-acetyl-beta-D-glucosaminyl-(1->3)-beta-D-galactosyl-(1->4)-[alpha-L-fucosyl-(1->3)]-N-acetyl-beta-D-glucosaminyl-(1->3)-beta-D-galactosyl-(1->4)-beta-D-glucosyl-(1<->1')-ceramide + GDP + H(+) [RHEA:48388]
  an alpha-L-Fuc-(1->2)-beta-D-Gal-(1->4)-beta-D-GlcNAc derivative + GDP-beta-L-fucose = an alpha-L-Fuc-(1->2)-beta-D-Gal-(1->4)-[alpha-L-Fuc-(1->3)]-beta-D-GlcNAc derivative + GDP + H(+) [RHEA:77191]
Member: 4-galactosyl-N-acetylglucosaminide 3-alpha-L-fucosyltransferase (EC 2.4.1.152). Genes: ENSKMAG00000011734.1 (A0A3Q3AH72)
  an N-acetyl-alpha-neuraminyl-(2->3)-beta-D-galactosyl-(1->4)-N-acetyl-beta-D-glucosaminyl derivative + GDP-beta-L-fucose = an alpha-Neu5Ac-(2->3)-beta-D-Gal-(1->4)-[alpha-L-Fuc-(1->3)]-beta-D-GlcNAc derivative + GDP + H(+) [RHEA:56076]
  a beta-D-galactosyl-(1->4)-N-acetyl-beta-D-glucosaminyl derivative + GDP-beta-L-fucose = a beta-D-galactosyl-(1->4)-[alpha-L-fucosyl-(1->3)]-N-acetyl-beta-D-glucosaminyl derivative + GDP + H(+) [RHEA:14257]
  a neolactoside nLc4Cer + GDP-beta-L-fucose = a neolactoside III(3)-alpha-Fuc-nLc4Cer + GDP + H(+) [RHEA:48376]
  an alpha-Neu5Ac-(2->3)-beta-D-Gal-(1->4)-beta-D-GlcNAc-(1->3)-beta-D-Gal-(1->4)-beta-D-GlcNAc derivative + GDP-beta-L-fucose = an alpha-Neu5Ac-(2->3)-beta-D-Gal-(1->4)-beta-D-GlcNAc-(1->3)-beta-D-Gal-(1->4)-[alpha-L-Fuc-(1->3)]-beta-D-GlcNAc derivative + GDP + H(+) [RHEA:68044]
  alpha-N-glycoloylneuraminosyl-(2->3)-beta-D-galactosyl-(1->4)-N-acetyl-beta-D-glucosaminyl-(1->3)-beta-D-galactosyl-(1->4)-N-acetyl-beta-D-glucosaminyl-(1->3)-beta-D-galactosyl-(1->4)-beta-D-glucosyl-(1<->1')-ceramide + GDP-beta-L-fucose = alpha-N-glycoloylneuraminosyl-(2->3)-beta-D-galactosyl-(1->4)-N-acetyl-beta-D-glucosaminyl-(1->3)-beta-D-galactosyl-(1->4)-[alpha-L-fucosyl-(1->3)]-N-acetyl-beta-D-glucosaminyl-(1->3)-beta-D-galactosyl-(1->4)-beta-D-glucosyl-(1<->1')-ceramide + GDP + H(+) [RHEA:48388]
  beta-D-Gal-(1->4)-beta-D-GlcNAc-(1->3)-beta-D-Gal-(1->4)-D-Glc + GDP-beta-L-fucose = beta-D-Gal-(1->4)-[alpha-L-Fuc-(1->3)]-beta-D-GlcNAc-(1->3)-beta-D-Gal-(1->4)-D-Glc + GDP + H(+) [RHEA:77187]
  an alpha-L-Fuc-(1->2)-beta-D-Gal-(1->4)-beta-D-GlcNAc derivative + GDP-beta-L-fucose = an alpha-L-Fuc-(1->2)-beta-D-Gal-(1->4)-[alpha-L-Fuc-(1->3)]-beta-D-GlcNAc derivative + GDP + H(+) [RHEA:77191]
  alpha-D-galactosyl-(1->3)-beta-D-galactosyl-(1->4)-N-acetyl-beta-D-glucosaminyl-(1->3)-beta-D-galactosyl-(1->4)-beta-D-glucosyl-(1<->1')-ceramide + GDP-beta-L-fucose = a neolactoside IV(3)-alpha-Gal,III(3)-alpha-Fuc-nLc4Cer + GDP + H(+) [RHEA:48380]
Member: 4-galactosyl-N-acetylglucosaminide 3-alpha-L-fucosyltransferase (EC 2.4.1.152). Genes: ENSKMAG00000020690.1 (A0A3Q3BE75)
  an N-acetyl-alpha-neuraminyl-(2->3)-beta-D-galactosyl-(1->4)-N-acetyl-beta-D-glucosaminyl derivative + GDP-beta-L-fucose = an alpha-Neu5Ac-(2->3)-beta-D-Gal-(1->4)-[alpha-L-Fuc-(1->3)]-beta-D-GlcNAc derivative + GDP + H(+) [RHEA:56076]
  a beta-D-galactosyl-(1->4)-N-acetyl-beta-D-glucosaminyl derivative + GDP-beta-L-fucose = a beta-D-galactosyl-(1->4)-[alpha-L-fucosyl-(1->3)]-N-acetyl-beta-D-glucosaminyl derivative + GDP + H(+) [RHEA:14257]
  an alpha-Neu5Ac-(2->3)-beta-D-Gal-(1->4)-beta-D-GlcNAc-(1->3)-beta-D-Gal-(1->4)-beta-D-GlcNAc derivative + GDP-beta-L-fucose = an alpha-Neu5Ac-(2->3)-beta-D-Gal-(1->4)-beta-D-GlcNAc-(1->3)-beta-D-Gal-(1->4)-[alpha-L-Fuc-(1->3)]-beta-D-GlcNAc derivative + GDP + H(+) [RHEA:68044]
  an alpha-Neu5Ac-(2->3)-beta-D-Gal-(1->4)-beta-D-GlcNAc6S derivative + GDP-beta-L-fucose = an alpha-Neu5Ac-(2->3)-beta-D-Gal-(1->4)-[alpha-L-Fuc-(1->3)]-beta-D-GlcNAc6S derivative + GDP + H(+) [RHEA:62004]
Member. Genes: ENSKMAG00000012658.1 (A0A3Q3ALA3), ENSKMAG00000016954.1 (A0A3Q3B0A6)
  N(4)-(alpha-D-Man-(1->2)-alpha-D-Man-(1->2)-alpha-D-Man-(1->3)-[alpha-D-Man-(1->2)-alpha-D-Man-(1->3)-[alpha-D-Man-(1->2)-alpha-D-Man-(1->6)]-alpha-D-Man-(1->6)]-beta-D-Man-(1->4)-beta-D-GlcNAc-(1->4)-beta-D-GlcNAc)-L-asparaginyl-[protein] (N-glucan mannose isomer 9A1,2,3B1,2,3) + UDP-alpha-D-glucose = N(4)-(alpha-D-Glc-(1->3)-alpha-D-Man-(1->2)-alpha-D-Man-(1->2)-alpha-D-Man-(1->3)-[alpha-D-Man-(1->2)-alpha-D-Man-(1->3)-[alpha-D-Man-(1->2)-alpha-D-Man-(1->6)]-alpha-D-Man-(1->6)]-beta-D-Man-(1->4)-beta-D-GlcNAc-(1->4)-beta-D-GlcNAc)-L-asparaginyl-[protein] + UDP + H(+) [RHEA:61304]
Member: peptide-O-fucosyltransferase (EC 2.4.1.221). Genes: ENSKMAG00000019975.1 (A0A3Q3BMV5)
  L-seryl-[protein] + GDP-beta-L-fucose = 3-O-(alpha-L-fucosyl)-L-seryl-[protein] + GDP + H(+) [RHEA:63644]
  L-threonyl-[protein] + GDP-beta-L-fucose = 3-O-(alpha-L-fucosyl)-L-threonyl-[protein] + GDP + H(+) [RHEA:70491]
Member: peptide-O-fucosyltransferase (EC 2.4.1.221). Genes: ENSKMAG00000014512.1 (A0A3Q3ASV4), ENSKMAG00000019975.1 (A0A3Q3BMV1)
  L-threonyl-[protein] + GDP-beta-L-fucose = 3-O-(alpha-L-fucosyl)-L-threonyl-[protein] + GDP + H(+) [RHEA:70491]
  L-seryl-[protein] + GDP-beta-L-fucose = 3-O-(alpha-L-fucosyl)-L-seryl-[protein] + GDP + H(+) [RHEA:63644]
Member: polyprenal reductase (EC 1.3.1.94); 3-oxo-5alpha-steroid 4-dehydrogenase (NADP(+)) (EC 1.3.1.22). Genes: ENSKMAG00000005686.1 (A0A3Q3F1P5)
  a di-trans,poly-cis-dolichal + NADP(+) = a di-trans,poly-cis-polyprenal + NADPH + H(+) [RHEA:80727]
  a 3-oxo-5alpha-steroid + NADP(+) = a 3-oxo-Delta(4)-steroid + NADPH + H(+) [RHEA:54384]
  androst-4-ene-3,17-dione + NADPH + H(+) = 5alpha-androstan-3,17-dione + NADP(+) [RHEA:50816]
  17beta-hydroxy-5alpha-androstan-3-one + NADP(+) = testosterone + NADPH + H(+) [RHEA:50820]
Other members. Genes: ENSKMAG00000001779.1 (A0A3Q2ZHS7), ENSKMAG00000002828.1 (A0A3Q2ZJF8), ENSKMAG00000003865.1 (A0A3Q2ZNA1), ENSKMAG00000004731.1 (A0A3Q2ZR64), ENSKMAG00000004843.1 (A0A3Q2ZRJ6), ENSKMAG00000005399.1 (A0A3Q2ZTM1), ENSKMAG00000005711.1 (A0A3Q2ZWF0), ENSKMAG00000006373.1 (A0A3Q2ZYM2), ENSKMAG00000006832.1 (A0A3Q2ZYW0), ENSKMAG00000007263.1 (A0A3Q3A0N3), ENSKMAG00000004129.1 (A0A3Q3A3P2), ENSKMAG00000006509.1 (A0A3Q3AC23), ENSKMAG00000010618.1 (A0A3Q3ACK2), ENSKMAG00000010839.1 (A0A3Q3AD19), ENSKMAG00000011399.1 (A0A3Q3AF49), ENSKMAG00000011803.1 (A0A3Q3AI00), ENSKMAG00000012343.1 (A0A3Q3AK02), ENSKMAG00000013059.1 (A0A3Q3AL84), ENSKMAG00000009543.1 (A0A3Q3AMS7), ENSKMAG00000016275.1 (A0A3Q3AXS1), ENSKMAG00000019684.1 (A0A3Q3BBI4), ENSKMAG00000020654.1 (A0A3Q3BCV2), ENSKMAG00000021252.1 (A0A3Q3BFX1), ENSKMAG00000021676.1 (A0A3Q3BGP4), ENSKMAG00000021681.1 (A0A3Q3BIJ8), ENSKMAG00000022237.1 (A0A3Q3BIT2), ENSKMAG00000018643.1 (A0A3Q3BJW4), ENSKMAG00000021894.1 (A0A3Q3BRY7), ENSKMAG00000002876.1 (A0A3Q3EPX3), ENSKMAG00000005971.1 (A0A3Q3F2X9), ENSKMAG00000007998.1 (A0A3Q3FBH3), ENSKMAG00000019322.1 (A0A3Q3GS12), ENSKMAG00000021129.1 (A0A3Q3GZK2)
